Steroid biosynthesis in Komagataella pastoris
Subsystem of Komagataella_pastoris (Yeast-Species-GEMs, models), a genome-scale metabolic model of Komagataella pastoris. It holds 115 reactions and 22 genes.

- oleoyl-CoA + episterol ⇌ CoA + episteryl oleate in the endoplasmic reticulum membrane. acyl-CoA:sterol acyltransferase (oleoyl-CoA:episterol), ER membrane (EC 2.3.1.26), encoded by PAS_chr3_0467.
- oleoyl-CoA + ergosterol ⇌ CoA + ergosteryl oleate in the endoplasmic reticulum membrane. acyl-CoA:sterol acyltransferase (oleoyl-CoA:ergosterol), ER membrane (EC 2.3.1.26), encoded by PAS_chr3_0467.
- oleoyl-CoA + fecosterol ⇌ CoA + fecosteryl oleate in the endoplasmic reticulum membrane. acyl-CoA:sterol acyltransferase (oleoyl-CoA:fecosterol), ER membrane (EC 2.3.1.26), encoded by PAS_chr3_0467.
- oleoyl-CoA + lanosterol ⇌ CoA + lanosteryl oleate in the endoplasmic reticulum membrane. acyl-CoA:sterol acyltransferase (oleoyl-CoA:lanosterol), ER membrane (EC 2.3.1.26), encoded by PAS_chr3_0467.
- oleoyl-CoA + zymosterol ⇌ CoA + zymosteryl oleate in the endoplasmic reticulum membrane. acyl-CoA:sterol acyltransferase (oleoyl-CoA:zymosterol), ER membrane (EC 2.3.1.26), encoded by PAS_chr3_0467.
- palmitoleoyl-CoA(4-) + episterol ⇌ CoA + episteryl palmitoleate in the endoplasmic reticulum membrane. acyl-CoA:sterol acyltransferase (palmitoleoyl-CoA:episterol), ER membrane (EC 2.3.1.26), encoded by PAS_chr3_0467.
- palmitoleoyl-CoA(4-) + ergosterol ⇌ CoA + ergosteryl palmitoleate in the endoplasmic reticulum membrane. acyl-CoA:sterol acyltransferase (palmitoleoyl-CoA:ergosterol), ER membrane (EC 2.3.1.26), encoded by PAS_chr3_0467.
- palmitoleoyl-CoA(4-) + fecosterol ⇌ CoA + fecosteryl palmitoleate in the endoplasmic reticulum membrane. acyl-CoA:sterol acyltransferase (palmitoleoyl-CoA:fecosterol), ER membrane (EC 2.3.1.26), encoded by PAS_chr3_0467.
- palmitoleoyl-CoA(4-) + lanosterol ⇌ CoA + lanosteryl palmitoleate in the endoplasmic reticulum membrane. acyl-CoA:sterol acyltransferase (palmitoleoyl-CoA:lanosterol), ER membrane (EC 2.3.1.26), encoded by PAS_chr3_0467.
- palmitoleoyl-CoA(4-) + zymosterol ⇌ CoA + zymosteryl palmitoleate in the endoplasmic reticulum membrane. acyl-CoA:sterol acyltransferase (palmitoleoyl-CoA:zymosterol), ER membrane (EC 2.3.1.26), encoded by PAS_chr3_0467.
- ergosta-5,7,22,24(28)-tetraen-3beta-ol + H+ + NADPH → ergosterol + NADP(+) in the endoplasmic reticulum. C-s24 sterol reductase (EC 1.3.1.71), encoded by PAS_chr4_0063.
- (S)-2,3-epoxysqualene → lanosterol in the cytoplasm. lanosterol synthase (EC 5.4.99.7), encoded by PAS_chr2-1_0391.
- 2 H+ + lanosterol + 3 NADPH + 3 oxygen → 4,4-dimethyl-5alpha-cholesta-8,14,24-trien-3beta-ol + formate + 4 H2O + 3 NADP(+) in the cytoplasm. cytochrome P450 lanosterol 14-alpha-demethylase (NADP) (EC 1.14.13.70, 1.6.2.4), encoded by PAS_chr3_0957 and PAS_chr4_0806.
- 4,4-dimethyl-5alpha-cholesta-8,14,24-trien-3beta-ol + H+ + NADPH → 14-demethyllanosterol + NADP(+) in the cytoplasm. C-14 sterol reductase (EC 1.3.1.70), encoded by PAS_chr1-1_0411.
- 14-demethyllanosterol + 3 H+ + 3 NADPH + 3 oxygen → 4beta-methylzymosterol-4alpha-carboxylic acid + 4 H2O + 3 NADP(+) in the cytoplasm. C-4 sterol methyl oxidase (4,4-dimethylzymosterol) (EC 1.14.13.72), encoded by PAS_chr3_0053.
- 4beta-methylzymosterol-4alpha-carboxylic acid + NAD → 3-dehydro-4-methylzymosterol + CO2 + H+ + NADH in the cytoplasm. C-3 sterol dehydrogenase (4-methylzymosterol) (EC 1.1.1.170), encoded by PAS_chr1-4_0604.
- 3-dehydro-4-methylzymosterol + H+ + NADPH → 4alpha-methylzymosterol + NADP(+) in the cytoplasm. C-3 sterol keto reductase (4-methylzymosterol) (EC 1.1.1.270), encoded by PAS_chr2-1_0628.
- 4alpha-methylzymosterol + H+ + NADPH + oxygen → H2O + NADP(+) + zymosterol intermediate 1a in the cytoplasm. C-4 methyl sterol oxidase (EC 1.14.13.72), encoded by PAS_chr3_0053.
- NADP(+) + zymosterol intermediate 1c → CO2 + H+ + NADPH + zymosterol intermediate 2 in the cytoplasm. C-3 sterol dehydrogenase (EC 1.1.1.170), encoded by PAS_chr1-4_0604.
- H+ + NADPH + zymosterol intermediate 2 → NADP(+) + zymosterol in the cytoplasm. C-3 sterol keto reductase (zymosterol) (EC 1.1.1.270), encoded by PAS_chr2-1_0628.
- S-adenosyl-L-methionine + zymosterol → fecosterol + H+ + S-adenosyl-L-homocysteine in the cytoplasm. S-adenosyl-methionine delta-24-sterol-c-methyltransferase (EC 2.1.1.41), encoded by PAS_chr3_0371.
- fecosterol → episterol in the cytoplasm. C-8 sterol isomerase (EC 5.-.-.-), encoded by PAS_chr4_0198.
- episterol + H+ + NADPH + oxygen → ergosta-5,7,24(28)-trien-3beta-ol + 2 H2O + NADP(+) in the cytoplasm. C-5 sterol desaturase (EC 1.14.19.20), encoded by PAS_chr1-4_0367.
- ergosta-5,7,24(28)-trien-3beta-ol + H+ + NADPH + oxygen → ergosta-5,7,22,24(28)-tetraen-3beta-ol + 2 H2O + NADP(+) in the cytoplasm. C-22 sterol desaturase (NADP) (EC 1.14.19.41), encoded by PAS_chr3_0507.
- H+ + NADPH + oxygen + zymosterol intermediate 1a → 2 H2O + NADP(+) + zymosterol intermediate 1b in the cytoplasm. C-4 methyl sterol oxidase (EC 1.14.13.72), encoded by PAS_chr3_0053.
- H+ + NADPH + oxygen + zymosterol intermediate 1b → H2O + NADP(+) + zymosterol intermediate 1c in the cytoplasm. C-4 methyl sterol oxidase (EC 1.14.13.72), encoded by PAS_chr3_0053.
- H+ + NADH + oxygen + squalene → (S)-2,3-epoxysqualene + H2O + NAD in the endoplasmic reticulum. squalene epoxidase (NAD) (EC 1.14.14.17), encoded by PAS_chr3_0124.
- H+ + NADPH + oxygen + squalene → (S)-2,3-epoxysqualene + H2O + NADP(+) in the endoplasmic reticulum. squalene epoxidase (NADP) (EC 1.14.14.17), encoded by PAS_chr3_0124.
- 2 farnesyl diphosphate + H+ + NADPH → 2 diphosphate + NADP(+) + squalene in the cytoplasm. squalene synthase (EC 2.5.1.21), encoded by PAS_chr3_0317.
- oleoyl-CoA + 1-acyl-sn-glycerol 3-phosphate (16:0) → CoA + phosphatidate (1-16:0, 2-18:1) in the lipid particle. 1-acyl-sn-glycerol-3-phosphate acyltransferase (1-16:0, 2-18:1), lipid particle (EC 2.3.1.51, 3.1.1.3), encoded by PAS_chr1-3_0156 or PAS_chr2-1_0466.
- oleoyl-CoA + 1-acyl-sn-glycerol 3-phosphate (16:1) → CoA + phosphatidate (1-16:1, 2-18:1) in the lipid particle. 1-acyl-sn-glycerol-3-phosphate acyltransferase (1-16:1, 2-18:1), lipid particle (EC 2.3.1.51, 3.1.1.3), encoded by PAS_chr1-3_0156 or PAS_chr2-1_0466.
- oleoyl-CoA + 1-acyl-sn-glycerol 3-phosphate (18:0) → CoA + phosphatidate (1-18:0, 2-18:1) in the lipid particle. 1-acyl-sn-glycerol-3-phosphate acyltransferase (1-18:0, 2-18:1), lipid particle (EC 2.3.1.51, 3.1.1.3), encoded by PAS_chr1-3_0156 or PAS_chr2-1_0466.
- oleoyl-CoA + 1-acyl-sn-glycerol 3-phosphate (18:1) → CoA + phosphatidate (1-18:1, 2-18:1) in the lipid particle. 1-acyl-sn-glycerol-3-phosphate acyltransferase (1-18:1, 2-18:1), lipid particle (EC 2.3.1.51, 3.1.1.3), encoded by PAS_chr1-3_0156 or PAS_chr2-1_0466.
- palmitoyl-CoA + diglyceride (1-16:0, 2-16:1) → CoA + triglyceride (1-16:0, 2-16:1, 3-16:0) in the endoplasmic reticulum membrane. diacylglycerol acyltransferase (1-16:0, 2-16:1, 3-16:0), ER membrane (EC 2.3.1.20, 2.3.1.22, 2.3.1.26), encoded by PAS_chr3_0467.
- palmitoyl-CoA + diglyceride (1-16:0, 2-18:1) → CoA + triglyceride (1-16:0, 2-18:1, 3-16:0) in the endoplasmic reticulum membrane. diacylglycerol acyltransferase (1-16:0, 2-18:1, 3-16:0), ER membrane (EC 2.3.1.20, 2.3.1.22, 2.3.1.26), encoded by PAS_chr3_0467.
- palmitoyl-CoA + diglyceride (1-16:1, 2-16:1) → CoA + triglyceride (1-16:1, 2-16:1, 3-16:0) in the endoplasmic reticulum membrane. diacylglycerol acyltransferase (1-16:1, 2-16:1, 3-16:0), ER membrane (EC 2.3.1.20, 2.3.1.22, 2.3.1.26), encoded by PAS_chr3_0467.
- palmitoyl-CoA + diglyceride (1-16:1, 2-18:1) → CoA + triglyceride (1-16:1, 2-18:1, 3-16:0) in the endoplasmic reticulum membrane. diacylglycerol acyltransferase (1-16:1, 2-18:1, 3-16:0), ER membrane (EC 2.3.1.20, 2.3.1.22, 2.3.1.26), encoded by PAS_chr3_0467.
- palmitoyl-CoA + diglyceride (1-18:0, 2-16:1) → CoA + triglyceride (1-18:0, 2-16:1, 3-16:0) in the endoplasmic reticulum membrane. diacylglycerol acyltransferase (1-18:0, 2-16:1, 3-16:0), ER membrane (EC 2.3.1.20, 2.3.1.22, 2.3.1.26), encoded by PAS_chr3_0467.
- palmitoyl-CoA + diglyceride (1-18:0, 2-18:1) → CoA + triglyceride (1-18:0, 2-18:1, 3-16:0) in the endoplasmic reticulum membrane. diacylglycerol acyltransferase (1-18:0, 2-18:1, 3-16:0), ER membrane (EC 2.3.1.20, 2.3.1.22, 2.3.1.26), encoded by PAS_chr3_0467.
- palmitoyl-CoA + diglyceride (1-18:1, 2-16:1) → CoA + triglyceride (1-18:1, 2-16:1, 3-16:0) in the endoplasmic reticulum membrane. diacylglycerol acyltransferase (1-18:1, 2-16:1, 3-16:0), ER membrane (EC 2.3.1.20, 2.3.1.22, 2.3.1.26), encoded by PAS_chr3_0467.
- palmitoyl-CoA + diglyceride (1-18:1, 2-18:1) → CoA + triglyceride (1-18:1, 2-18:1, 3-16:0) in the endoplasmic reticulum membrane. diacylglycerol acyltransferase (1-18:1, 2-18:1, 3-16:0), ER membrane (EC 2.3.1.20, 2.3.1.22, 2.3.1.26), encoded by PAS_chr3_0467.
- palmitoleoyl-CoA(4-) + diglyceride (1-16:0, 2-16:1) → CoA + triglyceride (1-16:0, 2-16:1, 3-16:1) in the endoplasmic reticulum membrane. diacylglycerol acyltransferase (1-16:0, 2-16:1, 3-16:1), ER membrane (EC 2.3.1.20, 2.3.1.22, 2.3.1.26), encoded by PAS_chr3_0467.
- palmitoleoyl-CoA(4-) + diglyceride (1-16:0, 2-18:1) → CoA + triglyceride (1-16:0, 2-18:1, 3-16:1) in the endoplasmic reticulum membrane. diacylglycerol acyltransferase (1-16:0, 2-18:1, 3-16:1), ER membrane (EC 2.3.1.20, 2.3.1.22, 2.3.1.26), encoded by PAS_chr3_0467.
- palmitoleoyl-CoA(4-) + diglyceride (1-16:1, 2-16:1) → CoA + triglyceride (1-16:1, 2-16:1, 3-16:1) in the endoplasmic reticulum membrane. diacylglycerol acyltransferase (1-16:1, 2-16:1, 3-16:1), ER membrane (EC 2.3.1.20, 2.3.1.22, 2.3.1.26), encoded by PAS_chr3_0467.
- palmitoleoyl-CoA(4-) + diglyceride (1-16:1, 2-18:1) → CoA + triglyceride (1-16:1, 2-18:1, 3-16:1) in the endoplasmic reticulum membrane. diacylglycerol acyltransferase (1-16:1, 2-18:1, 3-16:1), ER membrane (EC 2.3.1.20, 2.3.1.22, 2.3.1.26), encoded by PAS_chr3_0467.
- palmitoleoyl-CoA(4-) + diglyceride (1-18:0, 2-16:1) → CoA + triglyceride (1-18:0, 2-16:1, 3-16:1) in the endoplasmic reticulum membrane. diacylglycerol acyltransferase (1-18:0, 2-16:1, 3-16:1), ER membrane (EC 2.3.1.20, 2.3.1.22, 2.3.1.26), encoded by PAS_chr3_0467.
- palmitoleoyl-CoA(4-) + diglyceride (1-18:0, 2-18:1) → CoA + triglyceride (1-18:0, 2-18:1, 3-16:1) in the endoplasmic reticulum membrane. diacylglycerol acyltransferase (1-18:0, 2-18:1, 3-16:1), ER membrane (EC 2.3.1.20, 2.3.1.22, 2.3.1.26), encoded by PAS_chr3_0467.
- palmitoleoyl-CoA(4-) + diglyceride (1-18:1, 2-16:1) → CoA + triglyceride (1-18:1, 2-16:1, 3-16:1) in the endoplasmic reticulum membrane. diacylglycerol acyltransferase (1-18:1, 2-16:1, 3-16:1), ER membrane (EC 2.3.1.20, 2.3.1.22, 2.3.1.26), encoded by PAS_chr3_0467.
- palmitoleoyl-CoA(4-) + diglyceride (1-18:1, 2-18:1) → CoA + triglyceride (1-18:1, 2-18:1, 3-16:1) in the endoplasmic reticulum membrane. diacylglycerol acyltransferase (1-18:1, 2-18:1, 3-16:1), ER membrane (EC 2.3.1.20, 2.3.1.22, 2.3.1.26), encoded by PAS_chr3_0467.
- stearoyl-CoA + diglyceride (1-16:0, 2-16:1) → CoA + triglyceride (1-16:0, 2-16:1, 3-18:0) in the endoplasmic reticulum membrane. diacylglycerol acyltransferase (1-16:0, 2-16:1, 3-18:0), ER membrane (EC 2.3.1.20, 2.3.1.22, 2.3.1.26), encoded by PAS_chr3_0467.
- stearoyl-CoA + diglyceride (1-16:0, 2-18:1) → CoA + triglyceride (1-16:0, 2-18:1, 3-18:0) in the endoplasmic reticulum membrane. diacylglycerol acyltransferase (1-16:0, 2-18:1, 3-18:0), ER membrane (EC 2.3.1.20, 2.3.1.22, 2.3.1.26), encoded by PAS_chr3_0467.
- stearoyl-CoA + diglyceride (1-16:1, 2-16:1) → CoA + triglyceride (1-16:1, 2-16:1, 3-18:0) in the endoplasmic reticulum membrane. diacylglycerol acyltransferase (1-16:1, 2-16:1, 3-18:0), ER membrane (EC 2.3.1.20, 2.3.1.22, 2.3.1.26), encoded by PAS_chr3_0467.
- stearoyl-CoA + diglyceride (1-16:1, 2-18:1) → CoA + triglyceride (1-16:1, 2-18:1, 3-18:0) in the endoplasmic reticulum membrane. diacylglycerol acyltransferase (1-16:1, 2-18:1, 3-18:0), ER membrane (EC 2.3.1.20, 2.3.1.22, 2.3.1.26), encoded by PAS_chr3_0467.
- stearoyl-CoA + diglyceride (1-18:0, 2-16:1) → CoA + triglyceride (1-18:0, 2-16:1, 3-18:0) in the endoplasmic reticulum membrane. diacylglycerol acyltransferase (1-18:0, 2-16:1, 3-18:0), ER membrane (EC 2.3.1.20, 2.3.1.22, 2.3.1.26), encoded by PAS_chr3_0467.
- stearoyl-CoA + diglyceride (1-18:0, 2-18:1) → CoA + triglyceride (1-18:0, 2-18:1, 3-18:0) in the endoplasmic reticulum membrane. diacylglycerol acyltransferase (1-18:0, 2-18:1, 3-18:0), ER membrane (EC 2.3.1.20, 2.3.1.22, 2.3.1.26), encoded by PAS_chr3_0467.
- stearoyl-CoA + diglyceride (1-18:1, 2-16:1) → CoA + triglyceride (1-18:1, 2-16:1, 3-18:0) in the endoplasmic reticulum membrane. diacylglycerol acyltransferase (1-18:1, 2-16:1, 3-18:0), ER membrane (EC 2.3.1.20, 2.3.1.22, 2.3.1.26), encoded by PAS_chr3_0467.
- stearoyl-CoA + diglyceride (1-18:1, 2-18:1) → CoA + triglyceride (1-18:1, 2-18:1, 3-18:0) in the endoplasmic reticulum membrane. diacylglycerol acyltransferase (1-18:1, 2-18:1, 3-18:0), ER membrane (EC 2.3.1.20, 2.3.1.22, 2.3.1.26), encoded by PAS_chr3_0467.
- oleoyl-CoA + diglyceride (1-16:0, 2-16:1) → CoA + triglyceride (1-16:0, 2-16:1, 3-18:1) in the endoplasmic reticulum membrane. diacylglycerol acyltransferase (1-16:0, 2-16:1, 3-18:1), ER membrane (EC 2.3.1.20, 2.3.1.22, 2.3.1.26), encoded by PAS_chr3_0467.
- oleoyl-CoA + diglyceride (1-16:0, 2-18:1) → CoA + triglyceride (1-16:0, 2-18:1, 3-18:1) in the endoplasmic reticulum membrane. diacylglycerol acyltransferase (1-16:0, 2-18:1, 3-18:1), ER membrane (EC 2.3.1.20, 2.3.1.22, 2.3.1.26), encoded by PAS_chr3_0467.
- oleoyl-CoA + diglyceride (1-16:1, 2-16:1) → CoA + triglyceride (1-16:1, 2-16:1, 3-18:1) in the endoplasmic reticulum membrane. diacylglycerol acyltransferase (1-16:1, 2-16:1, 3-18:1), ER membrane (EC 2.3.1.20, 2.3.1.22, 2.3.1.26), encoded by PAS_chr3_0467.
- oleoyl-CoA + diglyceride (1-16:1, 2-18:1) → CoA + triglyceride (1-16:1, 2-18:1, 3-18:1) in the endoplasmic reticulum membrane. diacylglycerol acyltransferase (1-16:1, 2-18:1, 3-18:1), ER membrane (EC 2.3.1.20, 2.3.1.22, 2.3.1.26), encoded by PAS_chr3_0467.
- oleoyl-CoA + diglyceride (1-18:0, 2-16:1) → CoA + triglyceride (1-18:0, 2-16:1, 3-18:1) in the endoplasmic reticulum membrane. diacylglycerol acyltransferase (1-18:0, 2-16:1, 3-18:1), ER membrane (EC 2.3.1.20, 2.3.1.22, 2.3.1.26), encoded by PAS_chr3_0467.
- oleoyl-CoA + diglyceride (1-18:0, 2-18:1) → CoA + triglyceride (1-18:0, 2-18:1, 3-18:1) in the endoplasmic reticulum membrane. diacylglycerol acyltransferase (1-18:0, 2-18:1, 3-18:1), ER membrane (EC 2.3.1.20, 2.3.1.22, 2.3.1.26), encoded by PAS_chr3_0467.
- oleoyl-CoA + diglyceride (1-18:1, 2-16:1) → CoA + triglyceride (1-18:1, 2-16:1, 3-18:1) in the endoplasmic reticulum membrane. diacylglycerol acyltransferase (1-18:1, 2-16:1, 3-18:1), ER membrane (EC 2.3.1.20, 2.3.1.22, 2.3.1.26), encoded by PAS_chr3_0467.
- oleoyl-CoA + diglyceride (1-18:1, 2-18:1) → CoA + triglyceride (1-18:1, 2-18:1, 3-18:1) in the endoplasmic reticulum membrane. diacylglycerol acyltransferase (1-18:1, 2-18:1, 3-18:1), ER membrane (EC 2.3.1.20, 2.3.1.22, 2.3.1.26), encoded by PAS_chr3_0467.
- ergosteryl palmitoleate + H2O → ergosterol + H+ + palmitoleate in the lipid particle. ergosteryl ester hydrolase (16:1), lipid particle (EC 3.1.1.13), encoded by PAS_chr1-1_0070 or PAS_chr3_0252 or PAS_chr2-1_0409.
- H2O + ergosteryl oleate → ergosterol + H+ + oleate in the lipid particle. ergosteryl ester hydrolase (18:1), lipid particle (EC 3.1.1.13), encoded by PAS_chr1-1_0070 or PAS_chr3_0252 or PAS_chr2-1_0409.
- triglyceride (1-16:0, 2-16:1, 3-16:0) + H2O → H+ + palmitate + diglyceride (1-16:0, 2-16:1) in the lipid particle. TAG lipase (1-16:0, 2-16:1, 3-16:0), lipid particle (EC 3.1.1.-, 3.1.1.3), encoded by PAS_chr4_0058 or PAS_chr2-1_0466 or PAS_chr1-1_0031.
- triglyceride (1-16:0, 2-16:1, 3-16:1) + H2O → H+ + palmitoleate + diglyceride (1-16:0, 2-16:1) in the lipid particle. TAG lipase (1-16:0, 2-16:1, 3-16:1), lipid particle (EC 3.1.1.-, 3.1.1.3), encoded by PAS_chr4_0058 or PAS_chr2-1_0466.
- triglyceride (1-16:0, 2-16:1, 3-18:0) + H2O → H+ + stearate + diglyceride (1-16:0, 2-16:1) in the lipid particle. TAG lipase (1-16:0, 2-16:1, 3-18:0), lipid particle (EC 3.1.1.-, 3.1.1.3), encoded by PAS_chr4_0058 or PAS_chr2-1_0466.
- triglyceride (1-16:0, 2-16:1, 3-18:1) + H2O → H+ + oleate + diglyceride (1-16:0, 2-16:1) in the lipid particle. TAG lipase (1-16:0, 2-16:1, 3-18:1), lipid particle (EC 3.1.1.-, 3.1.1.3), encoded by PAS_chr4_0058 or PAS_chr2-1_0466.
- triglyceride (1-16:1, 2-16:1, 3-16:0) + H2O → H+ + palmitate + diglyceride (1-16:1, 2-16:1) in the lipid particle. TAG lipase (1-16:1, 2-16:1, 3-16:0), lipid particle (EC 3.1.1.-, 3.1.1.3), encoded by PAS_chr4_0058 or PAS_chr2-1_0466.
- triglyceride (1-16:1, 2-16:1, 3-16:1) + H2O → H+ + palmitoleate + diglyceride (1-16:1, 2-16:1) in the lipid particle. TAG lipase (1-16:1, 2-16:1, 3-16:1), lipid particle (EC 3.1.1.-, 3.1.1.3), encoded by PAS_chr4_0058 or PAS_chr2-1_0466.
- triglyceride (1-16:1, 2-16:1, 3-18:0) + H2O → H+ + stearate + diglyceride (1-16:1, 2-16:1) in the lipid particle. TAG lipase (1-16:1, 2-16:1, 3-18:0), lipid particle (EC 3.1.1.-, 3.1.1.3), encoded by PAS_chr4_0058 or PAS_chr2-1_0466.
- triglyceride (1-16:1, 2-16:1, 3-18:1) + H2O → H+ + oleate + diglyceride (1-16:1, 2-16:1) in the lipid particle. TAG lipase (1-16:1, 2-16:1, 3-18:1), lipid particle (EC 3.1.1.-, 3.1.1.3), encoded by PAS_chr4_0058 or PAS_chr2-1_0466.
- triglyceride (1-18:0, 2-16:1, 3-16:0) + H2O → H+ + palmitate + diglyceride (1-18:0, 2-16:1) in the lipid particle. TAG lipase (1-18:0, 2-16:1, 3-16:0), lipid particle (EC 3.1.1.-, 3.1.1.3), encoded by PAS_chr4_0058 or PAS_chr2-1_0466.
- triglyceride (1-18:0, 2-16:1, 3-16:1) + H2O → H+ + palmitoleate + diglyceride (1-18:0, 2-16:1) in the lipid particle. TAG lipase (1-18:0, 2-16:1, 3-16:1), lipid particle (EC 3.1.1.-, 3.1.1.3), encoded by PAS_chr4_0058 or PAS_chr2-1_0466.
- triglyceride (1-18:0, 2-16:1, 3-18:0) + H2O → H+ + stearate + diglyceride (1-18:0, 2-16:1) in the lipid particle. TAG lipase (1-18:0, 2-16:1, 3-18:0), lipid particle (EC 3.1.1.-, 3.1.1.3), encoded by PAS_chr4_0058 or PAS_chr2-1_0466.
- triglyceride (1-18:0, 2-16:1, 3-18:1) + H2O → H+ + oleate + diglyceride (1-18:0, 2-16:1) in the lipid particle. TAG lipase (1-18:0, 2-16:1, 3-18:1), lipid particle (EC 3.1.1.-, 3.1.1.3), encoded by PAS_chr4_0058 or PAS_chr2-1_0466.
- triglyceride (1-18:1, 2-16:1, 3-16:0) + H2O → H+ + palmitate + diglyceride (1-18:1, 2-16:1) in the lipid particle. TAG lipase (1-18:1, 2-16:1, 3-16:0), lipid particle (EC 3.1.1.-, 3.1.1.3), encoded by PAS_chr4_0058 or PAS_chr2-1_0466.
- triglyceride (1-18:1, 2-16:1, 3-16:1) + H2O → H+ + palmitoleate + diglyceride (1-18:1, 2-16:1) in the lipid particle. TAG lipase (1-18:1, 2-16:1, 3-16:1), lipid particle (EC 3.1.1.-, 3.1.1.3), encoded by PAS_chr4_0058 or PAS_chr2-1_0466.
- triglyceride (1-18:1, 2-16:1, 3-18:0) + H2O → H+ + stearate + diglyceride (1-18:1, 2-16:1) in the lipid particle. TAG lipase (1-18:1, 2-16:1, 3-18:0), lipid particle (EC 3.1.1.-, 3.1.1.3), encoded by PAS_chr4_0058 or PAS_chr2-1_0466.
- triglyceride (1-18:1, 2-16:1, 3-18:1) + H2O → H+ + oleate + diglyceride (1-18:1, 2-16:1) in the lipid particle. TAG lipase (1-18:1, 2-16:1, 3-18:1), lipid particle (EC 3.1.1.-, 3.1.1.3), encoded by PAS_chr4_0058 or PAS_chr2-1_0466.
- triglyceride (1-16:0, 2-18:1, 3-16:0) + H2O → H+ + palmitate + diglyceride (1-16:0, 2-18:1) in the lipid particle. TAG lipase (1-16:0, 2-18:1, 3-16:0), lipid particle (EC 3.1.1.-, 3.1.1.3), encoded by PAS_chr4_0058 or PAS_chr2-1_0466.
- triglyceride (1-16:0, 2-18:1, 3-16:1) + H2O → H+ + palmitoleate + diglyceride (1-16:0, 2-18:1) in the lipid particle. TAG lipase (1-16:0, 2-18:1, 3-16:1), lipid particle (EC 3.1.1.-, 3.1.1.3), encoded by PAS_chr4_0058 or PAS_chr2-1_0466.
- triglyceride (1-16:0, 2-18:1, 3-18:0) + H2O → H+ + stearate + diglyceride (1-16:0, 2-18:1) in the lipid particle. TAG lipase (1-16:0, 2-18:1, 3-18:0), lipid particle (EC 3.1.1.-, 3.1.1.3), encoded by PAS_chr4_0058 or PAS_chr2-1_0466.
- triglyceride (1-16:0, 2-18:1, 3-18:1) + H2O → H+ + oleate + diglyceride (1-16:0, 2-18:1) in the lipid particle. TAG lipase (1-16:0, 2-18:1, 3-18:1), lipid particle (EC 3.1.1.-, 3.1.1.3), encoded by PAS_chr4_0058 or PAS_chr2-1_0466.
- triglyceride (1-16:1, 2-18:1, 3-16:0) + H2O → H+ + palmitate + diglyceride (1-16:1, 2-18:1) in the lipid particle. TAG lipase (1-16:1, 2-18:1, 3-16:0), lipid particle (EC 3.1.1.-, 3.1.1.3), encoded by PAS_chr4_0058 or PAS_chr2-1_0466.
- triglyceride (1-16:1, 2-18:1, 3-16:1) + H2O → H+ + palmitoleate + diglyceride (1-16:1, 2-18:1) in the lipid particle. TAG lipase (1-16:1, 2-18:1, 3-16:1), lipid particle (EC 3.1.1.-, 3.1.1.3), encoded by PAS_chr4_0058 or PAS_chr2-1_0466.
- triglyceride (1-16:1, 2-18:1, 3-18:0) + H2O → H+ + stearate + diglyceride (1-16:1, 2-18:1) in the lipid particle. TAG lipase (1-16:1, 2-18:1, 3-18:0), lipid particle (EC 3.1.1.-, 3.1.1.3), encoded by PAS_chr4_0058 or PAS_chr2-1_0466.
- triglyceride (1-16:1, 2-18:1, 3-18:1) + H2O → H+ + oleate + diglyceride (1-16:1, 2-18:1) in the lipid particle. TAG lipase (1-16:1, 2-18:1, 3-18:1), lipid particle (EC 3.1.1.-, 3.1.1.3), encoded by PAS_chr4_0058 or PAS_chr2-1_0466.
- triglyceride (1-18:0, 2-18:1, 3-16:0) + H2O → H+ + palmitate + diglyceride (1-18:0, 2-18:1) in the lipid particle. TAG lipase (1-18:0, 2-18:1, 3-16:0), lipid particle (EC 3.1.1.-, 3.1.1.3), encoded by PAS_chr4_0058 or PAS_chr2-1_0466.
- triglyceride (1-18:0, 2-18:1, 3-16:1) + H2O → H+ + palmitoleate + diglyceride (1-18:0, 2-18:1) in the lipid particle. TAG lipase (1-18:0, 2-18:1, 3-16:1), lipid particle (EC 3.1.1.-, 3.1.1.3), encoded by PAS_chr4_0058 or PAS_chr2-1_0466.
- triglyceride (1-18:0, 2-18:1, 3-18:0) + H2O → H+ + stearate + diglyceride (1-18:0, 2-18:1) in the lipid particle. TAG lipase (1-18:0, 2-18:1, 3-18:0), lipid particle (EC 3.1.1.-, 3.1.1.3), encoded by PAS_chr4_0058 or PAS_chr2-1_0466.
- triglyceride (1-18:0, 2-18:1, 3-18:1) + H2O → H+ + oleate + diglyceride (1-18:0, 2-18:1) in the lipid particle. TAG lipase (1-18:0, 2-18:1, 3-18:1), lipid particle (EC 3.1.1.-, 3.1.1.3), encoded by PAS_chr4_0058 or PAS_chr2-1_0466.
- triglyceride (1-18:1, 2-18:1, 3-16:0) + H2O → H+ + palmitate + diglyceride (1-18:1, 2-18:1) in the lipid particle. TAG lipase (1-18:1, 2-18:1, 3-16:0), lipid particle (EC 3.1.1.-, 3.1.1.3), encoded by PAS_chr4_0058 or PAS_chr2-1_0466.
- triglyceride (1-18:1, 2-18:1, 3-16:1) + H2O → H+ + palmitoleate + diglyceride (1-18:1, 2-18:1) in the lipid particle. TAG lipase (1-18:1, 2-18:1, 3-16:1), lipid particle (EC 3.1.1.-, 3.1.1.3), encoded by PAS_chr4_0058 or PAS_chr2-1_0466.
- triglyceride (1-18:1, 2-18:1, 3-18:0) + H2O → H+ + stearate + diglyceride (1-18:1, 2-18:1) in the lipid particle. TAG lipase (1-18:1, 2-18:1, 3-18:0), lipid particle (EC 3.1.1.-, 3.1.1.3), encoded by PAS_chr4_0058 or PAS_chr2-1_0466.
- triglyceride (1-18:1, 2-18:1, 3-18:1) + H2O → H+ + oleate + diglyceride (1-18:1, 2-18:1) in the lipid particle. TAG lipase (1-18:1, 2-18:1, 3-18:1), lipid particle (EC 3.1.1.-, 3.1.1.3), encoded by PAS_chr4_0058 or PAS_chr2-1_0466.
- H2O + phosphatidylcholine (1-16:0, 2-16:1) → H+ + palmitoleate + 1-acylglycerophosphocholine (16:0) in the lipid particle. PC phospholipase A2 (1-16:0, 2-16:1), lipid particle (EC 3.1.1.3), encoded by PAS_chr2-1_0466.
- H2O + phosphatidylcholine (1-16:1, 2-16:1) → H+ + palmitoleate + 1-acylglycerophosphocholine (16:1) in the lipid particle. PC phospholipase A2 (1-16:1, 2-16:1), lipid particle (EC 3.1.1.3), encoded by PAS_chr2-1_0466.
- H2O + phosphatidylcholine (1-18:0, 2-16:1) → H+ + palmitoleate + 1-acylglycerophosphocholine (18:0) in the lipid particle. PC phospholipase A2 (1-18:0, 2-16:1), lipid particle (EC 3.1.1.3), encoded by PAS_chr2-1_0466.
- H2O + phosphatidylcholine (1-18:1, 2-16:1) → H+ + palmitoleate + 1-acylglycerophosphocholine (18:1) in the lipid particle. PC phospholipase A2 (1-18:1, 2-16:1), lipid particle (EC 3.1.1.3), encoded by PAS_chr2-1_0466.
- H2O + phosphatidylcholine (1-16:0, 2-18:1) → H+ + oleate + 1-acylglycerophosphocholine (16:0) in the lipid particle. PC phospholipase A2 (1-16:0, 2-18:1), lipid particle (EC 3.1.1.3), encoded by PAS_chr2-1_0466.
- H2O + phosphatidylcholine (1-16:1, 2-18:1) → H+ + oleate + 1-acylglycerophosphocholine (16:1) in the lipid particle. PC phospholipase A2 (1-16:1, 2-18:1), lipid particle (EC 3.1.1.3), encoded by PAS_chr2-1_0466.
- H2O + phosphatidylcholine (1-18:0, 2-18:1) → H+ + oleate + 1-acylglycerophosphocholine (18:0) in the lipid particle. PC phospholipase A2 (1-18:0, 2-18:1), lipid particle (EC 3.1.1.3), encoded by PAS_chr2-1_0466.
- H2O + phosphatidylcholine (1-18:1, 2-18:1) → H+ + oleate + 1-acylglycerophosphocholine (18:1) in the lipid particle. PC phospholipase A2 (1-18:1, 2-18:1), lipid particle (EC 3.1.1.3), encoded by PAS_chr2-1_0466.
- H2O + phosphatidylethanolamine (1-16:0, 2-16:1) → H+ + palmitoleate + 1-acylglycerophosphoethanolamine (16:0) in the lipid particle. PE phospholipase A2 (1-16:0, 2-16:1), lipid particle (EC 3.1.1.3), encoded by PAS_chr2-1_0466.
- H2O + phosphatidylethanolamine (1-16:1, 2-16:1) → H+ + palmitoleate + 1-acylglycerophosphoethanolamine (16:1) in the lipid particle. PE phospholipase A2 (1-16:1, 2-16:1), lipid particle (EC 3.1.1.3), encoded by PAS_chr2-1_0466.
- H2O + phosphatidylethanolamine (1-18:0, 2-16:1) → H+ + palmitoleate + 1-acylglycerophosphoethanolamine (18:0) in the lipid particle. PE phospholipase A2 (1-18:0, 2-16:1), lipid particle (EC 3.1.1.3), encoded by PAS_chr2-1_0466.
- H2O + phosphatidylethanolamine (1-18:1, 2-16:1) → H+ + palmitoleate + 1-acylglycerophosphoethanolamine (18:1) in the lipid particle. PE phospholipase A2 (1-18:1, 2-16:1), lipid particle (EC 3.1.1.3), encoded by PAS_chr2-1_0466.
- H2O + phosphatidylethanolamine (1-16:0, 2-18:1) → H+ + oleate + 1-acylglycerophosphoethanolamine (16:0) in the lipid particle. PE phospholipase A2 (1-16:0, 2-18:1), lipid particle (EC 3.1.1.3), encoded by PAS_chr2-1_0466.
- H2O + phosphatidylethanolamine (1-16:1, 2-18:1) → H+ + oleate + 1-acylglycerophosphoethanolamine (16:1) in the lipid particle. PE phospholipase A2 (1-16:1, 2-18:1), lipid particle (EC 3.1.1.3), encoded by PAS_chr2-1_0466.
- H2O + phosphatidylethanolamine (1-18:0, 2-18:1) → H+ + oleate + 1-acylglycerophosphoethanolamine (18:0) in the lipid particle. PE phospholipase A2 (1-18:0, 2-18:1), lipid particle (EC 3.1.1.3), encoded by PAS_chr2-1_0466.
- H2O + phosphatidylethanolamine (1-18:1, 2-18:1) → H+ + oleate + 1-acylglycerophosphoethanolamine (18:1) in the lipid particle. PE phospholipase A2 (1-18:1, 2-18:1), lipid particle (EC 3.1.1.3), encoded by PAS_chr2-1_0466.